# mitochondria fission pathway

Organism: Mus musculus
Source: Rat Genome Database Pathway Ontology annotations
Evidence codes: ISO sequence orthology

The events leading to fission of mitochondria. Fission allows mitochondria to divide and grow and also to isolate and remove defective organelles.

Genes annotated directly (8):
- Dnm1l (dynamin 1-like): ISO PMID:21683788; ISO PMID:24442478
- Fis1 (fission, mitochondrial 1): ISO PMID:21683788; ISO PMID:24442478
- Gdap1 (ganglioside-induced differentiation-associated-protein 1): ISO PMID:21683788; ISO PMID:24442478
- Mff (mitochondrial fission factor): ISO PMID:21683788; ISO PMID:24442478
- Mief1 (mitochondrial elongation factor 1): ISO PMID:21683788; ISO PMID:24442478
- Mief2 (mitochondrial elongation factor 2): ISO PMID:21683788; ISO PMID:24442478
- Mtfp1 (mitochondrial fission process 1): ISO PMID:21683788; ISO PMID:24442478
- Sh3glb1 (SH3-domain GRB2-like B1 (endophilin)): ISO PMID:21683788; ISO PMID:24442478

Identifier: PW:0001998
Parent terms: part of mitochondria dynamics pathway
